Methylglyoxal degradation in Ascodesmis nigricans

Class: Secondary metabolite metabolism. Proteins placed by automatic annotation (unreviewed entries).

Sub-pathway: (R)-lactate from methylglyoxal
Step 2 of 2: hydroxyacylglutathione hydrolase (EC 3.1.2.6). Genes: EX30DRAFT_339994 (A0A4S2MZ69)
  an S-(2-hydroxyacyl)glutathione + H2O = a 2-hydroxy carboxylate + glutathione + H(+) [RHEA:21864]

Not placed at a step:
Other members. Genes: EX30DRAFT_321067 (A0A4S2MQM4)
